Pathway: Aminoacyl-tRNA biosynthesis - Dictyoglomus thermophilum
KEGG pathway dth00970
Organism: Dictyoglomus thermophilum (Prokaryotes > Bacteria > Dictyoglomota > Dictyoglomus)
Projected from a reference pathway through KEGG orthologs, so not all of it need apply to this organism.
Class: Genetic Information Processing > Translation

Reactions
  L-Tyrosine => L-Tyrosyl-tRNA(Tyr). ATP + L-Tyrosine + tRNA(Tyr) <=> AMP + Diphosphate + L-Tyrosyl-tRNA(Tyr) (R02918, EC 6.1.1.1). Catalysed by tyrosyl-tRNA synthetase: tyrS (DICTH_1380).
  L-Alanine => L-Alanyl-tRNA. ATP + L-Alanine + tRNA(Ala) <=> AMP + Diphosphate + L-Alanyl-tRNA (R03038, EC 6.1.1.7). Catalysed by alanyl-tRNA synthetase: alaS (DICTH_0880), DICTH_1649.
  L-Arginine => L-Arginyl-tRNA(Arg). ATP + L-Arginine + tRNA(Arg) <=> AMP + Diphosphate + L-Arginyl-tRNA(Arg) (R03646, EC 6.1.1.19). Catalysed by arginyl-tRNA synthetase: argS (DICTH_1376).
  L-Asparagine => L-Asparaginyl-tRNA(Asn). ATP + L-Asparagine + tRNA(Asn) <=> AMP + Diphosphate + L-Asparaginyl-tRNA(Asn) (R03648, EC 6.1.1.22). Catalysed by asparaginyl-tRNA synthetase: asnS (DICTH_0782).
  L-Asparaginyl-tRNA(Asn) => L-Aspartyl-tRNA(Asn). L-Asparaginyl-tRNA(Asn) + L-Glutamate + Orthophosphate + ADP <=> L-Aspartyl-tRNA(Asn) + L-Glutamine + ATP + H2O (R04212, EC 6.3.5.6). Catalysed by aspartyl-tRNA(Asn)/glutamyl-tRNA(Gln) amidotransferase subunit A: DICTH_1039; aspartyl-tRNA(Asn)/glutamyl-tRNA(Gln) amidotransferase subunit B: DICTH_1040; aspartyl-tRNA(Asn)/glutamyl-tRNA(Gln) amidotransferase subunit C: gatC (DICTH_1038).
  L-Cysteine => L-Cysteinyl-tRNA(Cys). ATP + L-Cysteine + tRNA(Cys) <=> AMP + Diphosphate + L-Cysteinyl-tRNA(Cys) (R03650, EC 6.1.1.16). Catalysed by cysteinyl-tRNA synthetase: cysS (DICTH_1585).
  L-Glutamate => L-Glutamyl-tRNA(Gln). ATP + L-Glutamate + tRNA(Gln) <=> AMP + Diphosphate + L-Glutamyl-tRNA(Gln) (R03651, EC 6.1.1.24). Catalysed by nondiscriminating glutamyl-tRNA synthetase: gltX (DICTH_1169).
  Glutaminyl-tRNA => L-Glutamyl-tRNA(Gln). Glutaminyl-tRNA + L-Glutamate + Orthophosphate + ADP <=> L-Glutamyl-tRNA(Gln) + L-Glutamine + ATP + H2O (R03905, EC 6.3.5.7). Catalysed by aspartyl-tRNA(Asn)/glutamyl-tRNA(Gln) amidotransferase subunit A: DICTH_1039; aspartyl-tRNA(Asn)/glutamyl-tRNA(Gln) amidotransferase subunit B: DICTH_1040; aspartyl-tRNA(Asn)/glutamyl-tRNA(Gln) amidotransferase subunit C: gatC.
  Glycine => Glycyl-tRNA(Gly). ATP + Glycine + tRNA(Gly) <=> AMP + Diphosphate + Glycyl-tRNA(Gly) (R03654, EC 6.1.1.14). Catalysed by glycyl-tRNA synthetase alpha chain: glyQ (DICTH_1204); glycyl-tRNA synthetase beta chain: glyS (DICTH_1203).
  L-Histidine => L-Histidyl-tRNA(His). ATP + L-Histidine + tRNA(His) <=> AMP + Diphosphate + L-Histidyl-tRNA(His) (R03655, EC 6.1.1.21). Catalysed by histidyl-tRNA synthetase: hisS (DICTH_0825).
  L-Isoleucine => L-Isoleucyl-tRNA(Ile). ATP + L-Isoleucine + tRNA(Ile) <=> AMP + Diphosphate + L-Isoleucyl-tRNA(Ile) (R03656, EC 6.1.1.5). Catalysed by isoleucyl-tRNA synthetase: ileS (DICTH_1324).
  L-Leucine => L-Leucyl-tRNA. ATP + L-Leucine + tRNA(Leu) <=> AMP + Diphosphate + L-Leucyl-tRNA (R03657, EC 6.1.1.4). Catalysed by leucyl-tRNA synthetase: leuS (DICTH_1454).
  L-Lysine => L-Lysyl-tRNA. ATP + L-Lysine + tRNA(Lys) <=> AMP + Diphosphate + L-Lysyl-tRNA (R03658, EC 6.1.1.6). Catalysed by lysyl-tRNA synthetase, class I: lysS (DICTH_0773).
  L-Methionine => L-Methionyl-tRNA. ATP + L-Methionine + tRNA(Met) <=> AMP + Diphosphate + L-Methionyl-tRNA (R03659, EC 6.1.1.10). Catalysed by methionyl-tRNA synthetase: metG (DICTH_1979).
  L-Methionyl-tRNA + 10-Formyltetrahydrofolate <=> Tetrahydrofolate + N-Formylmethionyl-tRNA (R03940, EC 2.1.2.9). Catalysed by methionyl-tRNA formyltransferase: fmt (DICTH_1334).
  L-Phenylalanine => L-Phenylalanyl-tRNA(Phe). ATP + L-Phenylalanine + tRNA(Phe) <=> AMP + Diphosphate + L-Phenylalanyl-tRNA(Phe) (R03660, EC 6.1.1.20). Catalysed by phenylalanyl-tRNA synthetase alpha chain: pheS (DICTH_1194); phenylalanyl-tRNA synthetase beta chain: pheT (DICTH_1193).
  L-Proline => L-Prolyl-tRNA(Pro). ATP + L-Proline + tRNA(Pro) <=> AMP + Diphosphate + L-Prolyl-tRNA(Pro) (R03661, EC 6.1.1.15). Catalysed by prolyl-tRNA synthetase: proS (DICTH_0672).
  L-Serine => L-Seryl-tRNA(Ser). ATP + L-Serine + tRNA(Ser) <=> AMP + Diphosphate + L-Seryl-tRNA(Ser) (R03662, EC 6.1.1.11). Catalysed by seryl-tRNA synthetase: serS (DICTH_1273).
  L-Threonine => L-Threonyl-tRNA(Thr). ATP + L-Threonine + tRNA(Thr) <=> AMP + Diphosphate + L-Threonyl-tRNA(Thr) (R03663, EC 6.1.1.3). Catalysed by threonyl-tRNA synthetase: thrS (DICTH_0883).
  L-Tryptophan => L-Tryptophanyl-tRNA(Trp). ATP + L-Tryptophan + tRNA(Trp) <=> AMP + Diphosphate + L-Tryptophanyl-tRNA(Trp) (R03664, EC 6.1.1.2). Catalysed by tryptophanyl-tRNA synthetase: trpS (DICTH_1359).
  L-Valine => L-Valyl-tRNA(Val). ATP + L-Valine + tRNA(Val) <=> AMP + Diphosphate + L-Valyl-tRNA(Val) (R03665, EC 6.1.1.9). Catalysed by valyl-tRNA synthetase: valS (DICTH_0962).
  L-Aspartate => L-Aspartyl-tRNA(Asp). tRNA(Asp) + L-Aspartate + ATP <=> L-Aspartyl-tRNA(Asp) + Diphosphate + AMP (R05577, EC 6.1.1.12). Catalysed by aspartyl-tRNA synthetase: aspS (DICTH_0824).
  L-Glutamate => L-Glutamyl-tRNA(Glu). tRNA(Glu) + L-Glutamate + ATP <=> L-Glutamyl-tRNA(Glu) + Diphosphate + AMP (R05578, EC 6.1.1.24). Catalysed by nondiscriminating glutamyl-tRNA synthetase: gltX.
  L-Serine => L-Seryl-tRNA(Sec). ATP + L-Serine + tRNA(Sec) <=> AMP + Diphosphate + L-Seryl-tRNA(Sec) (R08218, EC 6.1.1.11). Catalysed by seryl-tRNA synthetase: serS.

Other genes on the map
  DICTH_0677: tRNA-Ala [K14218]
  DICTH_0928: tRNA-Ala [K14218]
  DICTH_1105: tRNA-Ala [K14218]
  DICTH_0742: tRNA-Arg [K14219]
  DICTH_0746: tRNA-Arg [K14219]
  DICTH_0933: tRNA-Arg [K14219]
  DICTH_0953: tRNA-Arg [K14219]
  DICTH_0955: tRNA-Arg [K14219]
  DICTH_1690: tRNA-Asn [K14220]
  DICTH_1183: tRNA-Asp [K14221]
  DICTH_0927: tRNA-Cys [K14222]
  DICTH_0624: tRNA-Gln [K14223]
  DICTH_0812: tRNA-Gln [K14223]
  DICTH_0811: tRNA-Glu [K14224]
  DICTH_1181: tRNA-Glu [K14224]
  DICTH_0926: tRNA-Gly [K14225]
  DICTH_0952: tRNA-Gly [K14225]
  DICTH_0958: tRNA-Gly [K14225]
  DICTH_0954: tRNA-His [K14226]
  DICTH_1106: tRNA-Ile [K14227]
  DICTH_0349: tRNA-Leu [K14228]
  DICTH_0717: tRNA-Leu [K14228]
  DICTH_0957: tRNA-Leu [K14228]
  DICTH_1035: tRNA-Leu [K14228]
  DICTH_1279: tRNA-Leu [K14228]
  DICTH_0956: tRNA-Lys [K14229]
  DICTH_1180: tRNA-Lys [K14229]
  DICTH_0716: tRNA-Met [K14230]
  DICTH_1153: tRNA-Met [K14230]
  DICTH_1267: tRNA-Met [K14230]
  DICTH_0741: tRNA-Phe [K14231]
  DICTH_0951: tRNA-Pro [K14232]
  DICTH_1289: tRNA-Pro [K14232]
  DICTH_1290: tRNA-Pro [K14232]
  DICTH_1113: tRNA-Ser [K14233]
  DICTH_1488: tRNA-Ser [K14233]
  DICTH_1529: tRNA-Ser [K14233]
  DICTH_1587: tRNA-Ser [K14233]
  DICTH_1184: tRNA-Thr [K14234]
  DICTH_1266: tRNA-Thr [K14234]
  DICTH_1269: tRNA-Thr [K14234]
  DICTH_1263: tRNA-Trp [K14235]
  DICTH_1268: tRNA-Tyr [K14236]
  DICTH_0882: tRNA-Val [K14237]
  DICTH_1152: tRNA-Val [K14237]
  DICTH_1182: tRNA-Val [K14237]
